A KEGG organism pathway
Organism: Calditerrivibrio nitroreducens (Prokaryotes > Bacteria > Deferribacterota > Calditerrivibrio)
The steps and any description are KEGG's general ones. This genome's genes are matched to them by orthology.

## Reaction sequence 1
1) GDP-mannose => GDP-4-dehydro-6-deoxy-D-mannose. GDP-mannose <=> GDP-4-dehydro-6-deoxy-D-mannose + H2O (R00888, EC 4.2.1.47). Catalysed by GDPmannose 4,6-dehydratase: Calni_1168, Calni_1961.
2) GDP-4-dehydro-6-deoxy-D-mannose => GDP-L-fucose. GDP-L-fucose + NADP+ <=> GDP-4-dehydro-6-deoxy-D-mannose + NADPH + H+ (R05692, EC 1.1.1.271). Catalysed by GDP-L-fucose synthase: Calni_1166, Calni_1962.

## Reaction sequence 2 (genes listed for only part of it)
1) D-Mannose => D-Mannose 6-phosphate. Reaction R01326. No gene is listed for this step.
2) D-Mannose 6-phosphate <=> D-Mannose 1-phosphate (R01818, EC 5.4.2.8). Catalysed by phosphomannomutase / phosphoglucomutase: Calni_1381; mannose-1-phosphate guanylyltransferase / phosphomannomutase: Calni_0991.
3) D-Mannose 1-phosphate => GDP-mannose. GTP + D-Mannose 1-phosphate <=> Diphosphate + GDP-mannose (R00885, EC 2.7.7.13). Catalysed by mannose-1-phosphate guanylyltransferase: Calni_1184; mannose-1-phosphate guanylyltransferase / phosphomannomutase: Calni_0991.

## Further reactions
* D-Fructose 6-phosphate => D-Fructose 1,6-bisphosphate. ATP + D-Fructose 6-phosphate <=> ADP + D-Fructose 1,6-bisphosphate (R00756, EC 2.7.1.11). Catalysed by 6-phosphofructokinase 1: Calni_1216.
* D-Fructose 1,6-bisphosphate => D-Fructose 6-phosphate. D-Fructose 1,6-bisphosphate + H2O <=> D-Fructose 6-phosphate + Orthophosphate (R00762, EC 3.1.3.11). Catalysed by fructose-1,6-bisphosphatase I: Calni_1385.
* D-Fructose 1,6-bisphosphate <=> D-Glyceraldehyde 3-phosphate. D-Fructose 1,6-bisphosphate <=> Glycerone phosphate + D-Glyceraldehyde 3-phosphate (R01068, EC 4.1.2.13). Catalysed by fructose-bisphosphate aldolase, class II: Calni_1933.
* D-Glyceraldehyde 3-phosphate <=> Glycerone phosphate (R01015, EC 5.3.1.1). Catalysed by triosephosphate isomerase (TIM): Calni_1303.
* D-Fructose 1-phosphate <=> Glycerone phosphate + D-Glyceraldehyde (R02568, EC 4.1.2.13). Catalysed by fructose-bisphosphate aldolase, class II: Calni_1933.
* D-Mannose => D-Mannose 6-phosphate. Protein N(pi)-phospho-L-histidine + D-Mannose <=> Protein histidine + D-Mannose 6-phosphate (R02630, EC 2.7.1.191). Catalysed by mannose PTS system EIIA component: Calni_1425; mannose PTS system EIIAB component: Calni_1424; mannose PTS system EIID component: Calni_1422.
* L-Fuculose 1-phosphate => (S)-Lactaldehyde + Glycerone phosphate. L-Fuculose 1-phosphate <=> Glycerone phosphate + (S)-Lactaldehyde (R02262, EC 4.1.2.17). Catalysed by L-fuculose-phosphate aldolase: Calni_1478.
* D-Allose 6-phosphate <=> D-Allulose 6-phosphate (R09030, EC 5.3.1.6). Catalysed by ribose 5-phosphate isomerase B: Calni_0593.

This pathway is Fructose and mannose metabolism - Calditerrivibrio nitroreducens.
KEGG pathway cni00051
Class: Metabolism > Carbohydrate metabolism

## Modules complete in this genome
* GDP-L-Fuc biosynthesis, GDP-Man => GDP-L-Fuc (M01016)
